Cellulose degradation in Zymoseptoria tritici ST99CH_3D7

Class: Glycan metabolism. Proteins placed by automatic annotation (unreviewed entries).

Other members. Genes: ZT3D7_G5229 (A0A1X7RSZ0), ZT3D7_G6288 (A0A1X7RUT3), ZT3D7_G7586 (A0A1X7RYC1), ZT3D7_G11136 (A0A1X7S9A1)
